A KEGG organism pathway
Organism: Actinomyces capricornis (Prokaryotes > Bacteria > Actinomycetota > Actinomyces)
Projected from a reference pathway through KEGG orthologs, so not all of it need apply to this organism.

Reactions:
* 3-Oxopropanoate => Acetyl-CoA. 3-Oxopropanoate + CoA + NAD+ <=> Acetyl-CoA + CO2 + NADH + H+ (R00705, EC 1.2.1.18, 1.2.1.27). Catalysed by malonate-semialdehyde dehydrogenase (acetylating) / methylmalonate-semialdehyde dehydrogenase: mmsA (MANAM107_17550).
* 3-Oxopropanoate => Acetyl-CoA. 3-Oxopropanoate + CoA + NADP+ <=> Acetyl-CoA + CO2 + NADPH + H+ (R00706, EC 1.2.1.18). Catalysed by malonate-semialdehyde dehydrogenase (acetylating) / methylmalonate-semialdehyde dehydrogenase: mmsA.
* beta-Alanine => Pantothenate. ATP + (R)-Pantoate + beta-Alanine <=> AMP + Diphosphate + Pantothenate (R02473, EC 6.3.2.1). Catalysed by pantoate--beta-alanine ligase: panC (MANAM107_15730).
* L-Aspartate => beta-Alanine. L-Aspartate <=> beta-Alanine + CO2 (R00489, EC 4.1.1.11). Catalysed by aspartate 1-decarboxylase: panD (MANAM107_15740).

Compounds on the reference map, across all species:
Acetyl-CoA; L-Aspartate; Malonyl-CoA; beta-Alanine; Propanoyl-CoA; Uracil; L-Histidine; 3-Oxopropanoate; Spermidine; 4-Aminobutanoate; Malonate; Carnosine; 5,6-Dihydrouracil; 4-Aminobutyraldehyde; Spermine; Propynoate; Pantothenate; Propenoyl-CoA; 1,3-Diaminopropane; 3-Hydroxypropanoate; N-Acetyl-beta-alanine; beta-Alanyl-N(pi)-methyl-L-histidine; beta-Alanyl-CoA; 3-Ureidopropionate; D-4'-Phosphopantothenate; Quinolinate; beta-Alanyl-L-arginine; beta-Alanyl-L-lysine; 3-Aminopropanal; 3-Hydroxypropionyl-CoA; beta-Nitropropanoate; 3-Aminopropiononitrile

This pathway is beta-Alanine metabolism - Actinomyces capricornis.
KEGG pathway acap00410
Class: Metabolism > Metabolism of other amino acids

Related pathways:
* Fatty acid biosynthesis; Pyrimidine metabolism; Alanine, aspartate and glutamate metabolism; Arginine and proline metabolism; Cyanoamino acid metabolism; Propanoate metabolism; Pantothenate and CoA biosynthesis
